TCA cycle in Caldalkalibacillus thermarum TA2.A1

Genome GCF_019856495.1 (Bacilli); 12 of 16 orthologous groups present.

- GltA, Citrate synthase (COG0372; EC 2.3.3.16): HUR95_RS06810 (WP_007505706.1, 369 aa)
- AcnA, Aconitase A (COG1048; EC 4.2.1.3): HUR95_RS06520 (WP_276517892.1, 903 aa)
- Icd, Isocitrate dehydrogenase (COG0538; EC 1.1.1.42): HUR95_RS06815 (WP_007505707.1, 433 aa)
- LeuB, Isocitrate dehydrogenase (COG0473; EC 1.1.1.42): HUR95_RS05725 (WP_007504740.1, 488 aa), HUR95_RS06970 (WP_007505742.1, 362 aa)
- SucA, 2-oxoglutarate dehydrogenase complex, dehydrogenase (E1) component (COG0567; EC 1.2.4.2): HUR95_RS06455 (WP_007503852.1, 948 aa)
- SucD, Succinyl-CoA synthetase, alpha subunit (COG0074; EC 6.2.1.5): HUR95_RS11920 (WP_007505179.1, 303 aa)
- SucC, Succinyl-CoA synthetase, beta subunit (COG0045; EC 6.2.1.5): HUR95_RS11925 (WP_007505181.1, 386 aa)
- SdhA, Succinate dehydrogenase, flavoprotein subunit (COG1053; EC 1.3.5.1): HUR95_RS15380 (WP_222822708.1, 590 aa)
- SdhB/FrdB, Succinate dehydrogenase, Fe-S protein subunit (COG0479; EC 1.3.5.1): HUR95_RS15375 (WP_007504505.1, 249 aa)
- TtdA, Fumarate hydratase class I, N-terminal domain (COG1951; EC 4.2.1.2): HUR95_RS04840 (WP_007503708.1, 512 aa)
- FumA, Fumarate hydratase class I, C-terminal domain (COG1838; EC 4.2.1.2): HUR95_RS04840 (WP_007503708.1, 512 aa)
- Mdh, Malate dehydrogenase (COG0039; EC 1.1.1.37): HUR95_RS06820 (WP_007505708.1, 313 aa)
Not found in this genome: AcnB (COG1049), IcdM (COG2838), FumC (COG0114), AllD (COG2055)
